Organism: Sagittarius serpentarius. Proteins placed by automatic annotation (unreviewed entries).

Sub-pathway: 5-amino-1-(5-phospho-D-ribosyl)imidazole from N(2)-formyl-N(1)-(5-phospho-D-ribosyl)glycinamide
Step 2 of 2: phosphoribosylformylglycinamidine cyclo-ligase (EC 6.3.3.1); phosphoribosylamine--glycine ligase (EC 6.3.4.13); phosphoribosylglycinamide formyltransferase 1 (EC 2.1.2.2). Genes: Gart (SAGSER_R07372, A0A7L2I4S3)
  2-formamido-N(1)-(5-O-phospho-beta-D-ribosyl)acetamidine + ATP = 5-amino-1-(5-phospho-beta-D-ribosyl)imidazole + ADP + phosphate + H(+) [RHEA:23032]
  5-phospho-beta-D-ribosylamine + glycine + ATP = N(1)-(5-phospho-beta-D-ribosyl)glycinamide + ADP + phosphate + H(+) [RHEA:17453]
  N(1)-(5-phospho-beta-D-ribosyl)glycinamide + (6R)-10-formyltetrahydrofolate = N(2)-formyl-N(1)-(5-phospho-beta-D-ribosyl)glycinamide + (6S)-5,6,7,8-tetrahydrofolate + H(+) [RHEA:15053]

Sub-pathway: 5-amino-1-(5-phospho-D-ribosyl)imidazole-4-carboxamide from 5-amino-1-(5-phospho-D-ribosyl)imidazole-4-carboxylate
Step 2 of 2: adenylosuccinate lyase (EC 4.3.2.2). Genes: Adsl (SAGSER_R00741, A0A7L2H852)
  (2S)-2-[5-amino-1-(5-phospho-beta-D-ribosyl)imidazole-4-carboxamido]succinate = 5-amino-1-(5-phospho-beta-D-ribosyl)imidazole-4-carboxamide + fumarate [RHEA:23920]
  N(6)-(1,2-dicarboxyethyl)-AMP = fumarate + AMP [RHEA:16853]

Sub-pathway: IMP from 5-formamido-1-(5-phospho-D-ribosyl)imidazole-4-carboxamide
Step 1 of 1: IMP cyclohydrolase (EC 3.5.4.10); phosphoribosylaminoimidazolecarboxamide formyltransferase (EC 2.1.2.3). Genes: Atic (SAGSER_R06267, A0A7L2HHF0)
  IMP + H2O = 5-formamido-1-(5-phospho-D-ribosyl)imidazole-4-carboxamide [RHEA:18445]
  (6R)-10-formyltetrahydrofolate + 5-amino-1-(5-phospho-beta-D-ribosyl)imidazole-4-carboxamide = 5-formamido-1-(5-phospho-D-ribosyl)imidazole-4-carboxamide + (6S)-5,6,7,8-tetrahydrofolate [RHEA:22192]
  10-formyldihydrofolate + 5-amino-1-(5-phospho-beta-D-ribosyl)imidazole-4-carboxamide = 5-formamido-1-(5-phospho-D-ribosyl)imidazole-4-carboxamide + 7,8-dihydrofolate [RHEA:59144]

Not placed at a step:
Other members. Genes: Airc (SAGSER_R12747, A0A7L2HQ47)

Pathway: IMP biosynthesis via de novo pathway (purine metabolism) in Sagittarius serpentarius.
